UMP biosynthesis via salvage pathway in Sphaerotilus mobilis

Class: Pyrimidine metabolism. Proteins placed by automatic annotation (unreviewed entries).

Sub-pathway: UMP from uracil
Step 1 of 1: uracil phosphoribosyltransferase (EC 2.4.2.9). Genes: upp (EV685_3824, A0A4V2EUY2)
  UMP + diphosphate = 5-phospho-alpha-D-ribose 1-diphosphate + uracil [RHEA:13017]
